# Protein homeostasis > autophagy > phagophore expansion > membrane shuttling > ATG9-2-18 membrane-recruiting complex > component ATG18

Organism: Trifolium pratense
Source: MapMan bin assignment (PLAZA 5.0)

Genes assigned to this bin (8):
- TPR.G13965
- TPR.G16922
- TPR.G24846
- TPR.G2713
- TPR.G33973
- TPR.G36798
- TPR.G6103
- TPR.G9625

Identifier: 19.3.3.5.1.3
Parent bin: Protein homeostasis > autophagy > phagophore expansion > membrane shuttling > ATG9-2-18 membrane-recruiting complex
